Protein homeostasis > ubiquitin-proteasome system > membrane-associated protein degradation > ER-associated protein degradation (ERAD) > HRD1 E3 ubiquitin ligase complex > E3 ubiquitin ligase component HRD1
Sequoiadendron giganteum, MapMan bin assignment (PLAZA 5.0)

Identifier: 19.2.4.2.1.1
Parent bin: Protein homeostasis > ubiquitin-proteasome system > membrane-associated protein degradation > ER-associated protein degradation (ERAD) > HRD1 E3 ubiquitin ligase complex

Genes assigned to this bin (1):
- SEGI_15145
